ZIC3: predicted functional interactions
Reactome functional interaction network. Organism: Homo sapiens.

- ZIC3 has a predicted functional interaction (classifier score) with ATF7 (0.89), CREB5 (0.90), FOXD3 (0.90), FOXI1 (0.92), FOXK2 (0.90), GATA5 (0.90), GLI3 (0.95), KLF12 (0.90), KLF13 (0.90), KLF6 (0.90), KLF7 (0.93), MAZ (0.93), MTF1 (0.93), SP7 (0.90), SP8 (0.90), SRY (0.88), UTF1 (0.89), ZIC5 (0.91), ZNF358 (0.90), ZNF711 (0.89).